# Lgals1
Organism: Rattus norvegicus
Protein name: Galectin-1

Receptors in cell-cell communication lists:
Cd69: listed by ConnectomeDB2025; inferred from the human pair; PMID 24752896
Cd7: listed by ConnectomeDB2025; inferred from the human pair; PMID 10946254
Itgb1 (Integrin beta-1): listed by ConnectomeDB2025; inferred from the human pair; PMID 14550305
Ptprc (Receptor-type tyrosine-protein phosphatase C): listed by ConnectomeDB2025; inferred from the human pair; PMID 10369126